Amino acid metabolism

Organism: Gossypium raimondii
Source: Plant Reactome R-GRA-2744343; GO: amino acid metabolic process (GO:0006520)

Inferred computationally, by protein orthology, from the curated rice pathway; names of forms and residue numbers follow that pathway's proteins.

Part of: Metabolism and regulation
Sub-pathways:
- Citrulline-nitric oxide cycle
- Methionine salvage pathway
- S-adenosyl-L-methionine cycle
- S-methylmethionine cycle
- Amino acid biosynthesis
- Amino acid catabolism

Genes (sub-pathways included) (310): B456_002G038200, B456_002G136900, B456_003G006000, B456_003G061400, B456_004G014900, B456_005G073200, B456_005G179700, B456_006G143300, B456_006G233200, B456_007G289000, B456_007G345500, B456_007G346100, B456_008G029200, B456_008G113800, B456_008G232000, B456_009G410300, B456_009G425500, B456_010G250300, B456_011G033400, B456_011G1614001, B456_011G289500, B456_013G032100, B456_N027900, LOC105761151, LOC105761394, LOC105761505, LOC105761584, LOC105761839, LOC105762039, LOC105762737, LOC105762872, LOC105762987, LOC105763028, LOC105763195, LOC105763209, LOC105763214, LOC105763505, LOC105763590, LOC105763805, LOC105763853, LOC105764021, LOC105764130, LOC105764397, LOC105764404, LOC105764731, LOC105764878, LOC105764892, LOC105764981, LOC105765047, LOC105765071, LOC105765246, LOC105765457, LOC105765516, LOC105765702, LOC105765714, LOC105765739, LOC105766030, LOC105766666, LOC105767243, LOC105767540, LOC105767610, LOC105767964, LOC105768013, LOC105768044, LOC105768158, LOC105768160, LOC105768465, LOC105768480, LOC105768699, LOC105768758, LOC105768765, LOC105769017, LOC105769401, LOC105769516, LOC105769571, LOC105769594, LOC105769598, LOC105769860, LOC105769868, LOC105770013, LOC105770037, LOC105770068, LOC105770083, LOC105770111, LOC105770382, LOC105770674, LOC105770827, LOC105770963, LOC105771221, LOC105772642, LOC105772673, LOC105772689, LOC105772760, LOC105772791, LOC105772987, LOC105773006, LOC105773020, LOC105773185, LOC105773235, LOC105773237, LOC105773615, LOC105774094, LOC105774492, LOC105774505, LOC105774633, LOC105774663, LOC105775205, LOC105775889, LOC105775896, LOC105775968, LOC105776022, LOC105776222, LOC105776223, LOC105776331, LOC105776556, LOC105776650, LOC105776723, LOC105776724, LOC105776805, LOC105777048, LOC105777304, LOC105777807, LOC105778147, LOC105778561, LOC105779388, LOC105779415, LOC105779416, LOC105779419, LOC105779478, LOC105779521, LOC105780092, LOC105780146, LOC105780166, LOC105780254, LOC105780723, LOC105780829, LOC105781306, LOC105781619, LOC105782062, LOC105782236, LOC105782332, LOC105782513, LOC105782565, LOC105782566, LOC105782687, LOC105782773, LOC105782782, LOC105782912, LOC105782967, LOC105783124, LOC105783209, LOC105783269, LOC105783306, LOC105783403, LOC105783444, LOC105783484, LOC105783680, LOC105783730, LOC105783847, LOC105783987, LOC105784007, LOC105784054, LOC105784583, LOC105785904, LOC105786051, LOC105786055, LOC105786169, LOC105786202, LOC105786355, LOC105786488, LOC105786587, LOC105787031, LOC105787406, LOC105787498, LOC105787514, LOC105787683, LOC105788106, LOC105788395, LOC105788518, LOC105788541, LOC105788923, LOC105789324, LOC105789346, LOC105789489, LOC105789777, LOC105789937, LOC105790235, LOC105790372, LOC105790386, LOC105790586, LOC105790700, LOC105791126, LOC105791487, LOC105791629, LOC105791756, LOC105791884, LOC105791981, LOC105792069, LOC105792283, LOC105792571, LOC105792621, LOC105792627, LOC105792764, LOC105792895, LOC105793304, LOC105793409, LOC105793534, LOC105793794, LOC105793915, LOC105794011, LOC105794112, LOC105794328, LOC105794541, LOC105794739, LOC105794853, LOC105794854, LOC105795010, LOC105795032, LOC105795054, LOC105795115, LOC105795128, LOC105795129, LOC105795291, LOC105795327, LOC105795383, LOC105795443, LOC105795486, LOC105795899, LOC105796317, LOC105796574, LOC105796579, LOC105796639, LOC105796669, LOC105797077, LOC105797078, LOC105797084, LOC105797087, LOC105797113, LOC105797199, LOC105797277, LOC105797311, LOC105797510, LOC105797605, LOC105798012, LOC105798041, LOC105798416, LOC105798447, LOC105798503, LOC105798593, LOC105798642, LOC105798734, LOC105798735, LOC105798757, LOC105798826, LOC105798827, LOC105798841, LOC105799173, LOC105799298, LOC105799307, LOC105799316, LOC105799443, LOC105799598, LOC105799721, LOC105799775, LOC105799872, LOC105799958, LOC105799965, LOC105799966, LOC105800034, LOC105800046, LOC105800289, LOC105800327, LOC105800458, LOC105800519, LOC105800522, LOC105800622, LOC105800905, LOC105801031, LOC105801163, LOC105801191, LOC105801984, LOC105802081, LOC105802096, LOC105802159, LOC105802246, LOC105802301, LOC105802323, LOC105802426, LOC105802482, LOC105802486, LOC105802673, LOC105802741, LOC105802893, LOC105802918, LOC105803402, LOC105803492, LOC105803629, LOC105803630, LOC105803633, LOC105803683, LOC105803797, LOC105804044, LOC105804075, LOC105804077, LOC105804188, LOC105804245, LOC105804256, LOC105804281, LOC105804423, LOC105804635